Tetrahydrofolate interconversion in Paraphoma chrysanthemicola

Class: One-carbon metabolism. Proteins placed by automatic annotation (unreviewed entries).

Member: glycine hydroxymethyltransferase (EC 2.1.2.1). Genes: FB567DRAFT_436290 (A0A8K0RB52), FB567DRAFT_20337 (A0A8K0W4P1)
  (6R)-5,10-methylene-5,6,7,8-tetrahydrofolate + glycine + H2O = (6S)-5,6,7,8-tetrahydrofolate + L-serine [RHEA:15481]
Other members. Genes: FB567DRAFT_481487 (A0A8K0QW16), FB567DRAFT_476062 (A0A8K0QZC0), FB567DRAFT_557505 (A0A8K0RFT5)
